Target: Zfp184
Organism: Rattus norvegicus (translated from human by orthology)
Evidence: text mining, prediction, high-throughput screens or automatic expansion of pathway diagrams; not curated as such by hand
Identifier: A0A8I6AS09

Text-mined or predicted regulation:
Transcription factors without a cited paper, each regulates transcription of Zfp184: A0A8I5ZRK7, Mbd1, Nrif1, Zc3h8, Zeb2, Zfp318 [ReMap, DoRothEA confidence D]; A6KCI3 [ARACNe-GTEx, HOCOMOCO, ReMap, DoRothEA confidence B]; Bdp1, Ep300, Gtf2b, Jund, Polr3a [ENCODE-proximal]; E2f4, Fos, Foxp1, Gata3, Mitf, Prdm14, Tfap2c [PAZAR, DoRothEA confidence D]; Ets1 [JASPAR, PAZAR, DoRothEA confidence C]; Hnf4a [ENCODE-proximal, PAZAR, DoRothEA confidence D]; Tbp [ENCODE-proximal, ReMap, DoRothEA confidence D]